Organism: Sus scrofa
Source: Rat Genome Database Pathway Ontology annotations
Evidence codes: ISO sequence orthology

Genes annotated directly (1):
- AKR1C3 (aldo-keto reductase family 1 member C3): ISO PMID:4392955

Further genes annotated to more specific terms (59):
ACAT2, ACOX2, AKR1D1, AMACR, BAAT, CH25H, CYP11A1, CYP11B2, CYP17A1, CYP21A1, CYP27A1, CYP39A1, CYP46A1, CYP51A1, CYP7A1, CYP7B1, CYP8B1, DHCR24, DHCR7, EBP, FDFT1, FDPS, FDX1, FDXR, GGPS1,
HMGCR, HMGCS1, HSD11B1, HSD11B2, HSD17B1, HSD17B2, HSD17B3, HSD17B4, HSD17B7, HSD3B1, HSD3B7, LBR, LIPA, LOC100625049, LOC403333, LSS, MSMO1, MVD, MVK, NSDHL, PMVK, POR, SC5D, SCP2, SLC27A5,
SOAT1, SQLE, SRD5A1, SRD5A2, STAR, STS, SULT1E1, SULT2A1, TM7SF2

Pathway: isoprenoid metabolic pathway
Those metabolic reactions involved in the synthesis, utilization and/or degradation of isoprenoids or terpenoids - a large class of organic biomolecules. Isoprenoids are precursors of sterols such as cholesterol and its derivatives and also of non-sterol molecules, many of which are used in the post-translational modification of proteins. Plant isoprenoids are among the most commonly found and have a broad range of uses and applications in plants and beyond.
Identifier: PW:0000248
Parent terms: is a lipid metabolic pathway
Child terms with annotated genes: isoprenoid biosynthetic pathway (45); steroid metabolic pathway (59)
